# A0A8I6A0W5
Organism: Rattus norvegicus (translated from human by orthology)
Identifier: A0A8I6A0W5

Regulation collected from pathway and interaction resources:
- Blk acts on A0A8I6A0W5 [HPRD, PhosphoPoint; PMID 8636124]
- Signalling regulators without a cited paper, each acts on A0A8I6A0W5: A6J4J4 [SPIKE]; Chek1 [HPRD, PhosphoSite, iPTMnet]
- Foxp3 regulates transcription of A0A8I6A0W5 [HTRIdb; PMID 20554955]
- Binding partners, no direction known: Cdc73 [HINT, IntAct; PMID 15923622, 16024656, 19136632, 20178742, 26496610, 29774127, 32541898, 33961781, 34526721, 35709268]; Cntnap2 [HPRD, SPIKE; PMID 12421765]; Paf1 [HINT, IntAct; PMID 16024656, 19410543, 20178742, 26496610, 30228257, 32541898, 33961781, 34526721, 35709268, 34819669]; Skic8 [HINT, IntAct; PMID 16024656, 20178742, 26496610, 30135578, 32541898, 33961781, 34526721, 35709268]; Smad9 [HPRD, SPIKE; PMID 15231748]